MapMan bin: Chromatin organisation > DNA methylation > RNA-directed DNA methylation (RdDM) pathway > RNA polymerase-IV-positioning factor (SHH)
Species: Lupinus albus
Database: MapMan bin assignment (PLAZA 5.0)
Identifier: 12.5.1.7
Parent bin: Chromatin organisation > DNA methylation > RNA-directed DNA methylation (RdDM) pathway

Genes assigned to this bin (5):
- Lalb_Chr03g0030821
- Lalb_Chr19g0134021
- Lalb_Chr23g0269691
- Lalb_Chr25g0280141
- Lalb_Chr25g0286161
